MapMan bin: Protein biosynthesis > cytosolic ribosome > large subunit (LSU) > LSU proteome component > RPL10 component
Species: Cyanidioschyzon merolae
Database: MapMan bin assignment (Mercator4 X4, Ensembl Plants 39)
Identifier: 17.1.1.1.9
Parent bin: Protein biosynthesis > cytosolic ribosome > large subunit (LSU) > LSU proteome component

Genes assigned to this bin (1):
- CYME_CMJ109C (60S ribosomal protein L10)
